Glycerophospholipid metabolism in Micromonospora aurantiaca ATCC 27029 (part 1 of 2)
Subsystem of AGORA2 Micromonospora aurantiaca ATCC 27029, a genome-scale metabolic model of Micromonospora aurantiaca ATCC 27029, version 2.01. It holds 152 reactions and 44 genes.
Reactions are grouped by the subsystem they have in other AGORA2 strains.

reaction | equation | compartment | EC | gene rule | PMID
AHCYSNS: S-adenosylhomocysteine nucleosidase | S-Adenosyl-L-homocysteine + H2O → Adenine + S-Ribosyl-L-homocysteine | cytoplasm | 3.2.2.9 | - | -
AIHPDCOATA: 14-methyl-hexa-decanoyl-ACP[acyl-carrier-protein] transferase | 14-methyl-hexa-decanoyl-ACP + CoA ⇌ acyl carrier protein + fa12coa,Anteiso-C17:0 CoA Anteisoheptadecanoyl-CoA | cytoplasm | 2.3.1.180 | g.2745.peg.1121 or g.2745.peg.4857 or g.2745.peg.3631 or g.2745.peg.1810 or g.2745.peg.1663 or g.2745.peg.1282 or g.2745.peg.1958 or g.2745.peg.1594 or g.2745.peg.1680 or g.2745.peg.1467 or g.2745.peg.1600 or g.2745.peg.1801 or g.2745.peg.1987 or g.2745.peg.1793 or g.2745.peg.1749 or g.2745.peg.1333 or g.2745.peg.3692 or g.2745.peg.3716 or g.2745.peg.1374 or g.2745.peg.1560 or g.2745.peg.3527 | -
2MBCOATA: 2-methylbutanoyl-CoA[acyl-carrier-protein] transferase | 2-methylbutanoyl-CoA(4-) + acyl carrier protein ⇌ 2-methylbutanoyl-ACP,2-methylbutyryl-ACP + CoA | cytoplasm | 2.3.1.180 | g.2745.peg.3527 or g.2745.peg.3692 or g.2745.peg.3716 or g.2745.peg.1374 or g.2745.peg.1560 or g.2745.peg.1680 or g.2745.peg.1801 or g.2745.peg.1467 or g.2745.peg.1600 or g.2745.peg.1987 or g.2745.peg.1793 or g.2745.peg.1749 or g.2745.peg.1333 or g.2745.peg.1121 or g.2745.peg.3631 or g.2745.peg.4857 or g.2745.peg.1810 or g.2745.peg.1663 or g.2745.peg.1282 or g.2745.peg.1958 or g.2745.peg.1594 | -
AIPDCOATA: 12-methyl-tetra-decanoyl-ACP[acyl-carrier-protein] transferase | 12-methyl-tetra-decanoyl-ACP + CoA ⇌ acyl carrier protein + fa4coa,Anteiso-C15:0 CoA Anteisopentadecanoyl-CoA | cytoplasm | 2.3.1.180 | g.2745.peg.3527 or g.2745.peg.3716 or g.2745.peg.3692 or g.2745.peg.1374 or g.2745.peg.1560 or g.2745.peg.1793 or g.2745.peg.1749 or g.2745.peg.1333 or g.2745.peg.1680 or g.2745.peg.1600 or g.2745.peg.1467 or g.2745.peg.1801 or g.2745.peg.1987 or g.2745.peg.1663 or g.2745.peg.1958 or g.2745.peg.1282 or g.2745.peg.1594 or g.2745.peg.1121 or g.2745.peg.4857 or g.2745.peg.3631 or g.2745.peg.1810 | -
IBCOATA: 2-methylpropionyl-CoA[acyl-carrier-protein] transferase | acyl carrier protein + isobutyryl-CoA(4-) ⇌ 2-methylpropionyl-ACP,isobutyryl-ACP + CoA | cytoplasm | 2.3.1.180 | g.2745.peg.3527 or g.2745.peg.1560 or g.2745.peg.1374 or g.2745.peg.3692 or g.2745.peg.3716 or g.2745.peg.1987 or g.2745.peg.1467 or g.2745.peg.1600 or g.2745.peg.1801 or g.2745.peg.1680 or g.2745.peg.1333 or g.2745.peg.1749 or g.2745.peg.1793 or g.2745.peg.1810 or g.2745.peg.4857 or g.2745.peg.3631 or g.2745.peg.1121 or g.2745.peg.1282 or g.2745.peg.1958 or g.2745.peg.1594 or g.2745.peg.1663 | -
IHDCOATA: 14-methyl-pentadecanoyl-ACP[acyl-carrier-protein] transferase | 14-methyl-pentadecanoyl-ACP + CoA ⇌ acyl carrier protein + fa6coa,Iso-C16:0 CoA Isohexadecanoyl-CoA | cytoplasm | 2.3.1.180 | g.2745.peg.1663 or g.2745.peg.1594 or g.2745.peg.1282 or g.2745.peg.1958 or g.2745.peg.1121 or g.2745.peg.3631 or g.2745.peg.4857 or g.2745.peg.1810 or g.2745.peg.1793 or g.2745.peg.1749 or g.2745.peg.1333 or g.2745.peg.1680 or g.2745.peg.1600 or g.2745.peg.1467 or g.2745.peg.1801 or g.2745.peg.1987 or g.2745.peg.3716 or g.2745.peg.3692 or g.2745.peg.1374 or g.2745.peg.1560 or g.2745.peg.3527 | -
IHPDCOATA: 15-methyl-hexa-decanoyl-ACP[acyl-carrier-protein] transferase | 15-methyl-hexa-decanoyl-ACP + CoA ⇌ acyl carrier protein + fa11coa, Iso-C17:0 CoA Isoheptadecanoyl-CoA | cytoplasm | 2.3.1.180 | g.2745.peg.1121 or g.2745.peg.1810 or g.2745.peg.4857 or g.2745.peg.3631 or g.2745.peg.1663 or g.2745.peg.1282 or g.2745.peg.1594 or g.2745.peg.1958 or g.2745.peg.1680 or g.2745.peg.1987 or g.2745.peg.1801 or g.2745.peg.1467 or g.2745.peg.1600 or g.2745.peg.1749 or g.2745.peg.1793 or g.2745.peg.1333 or g.2745.peg.1374 or g.2745.peg.3692 or g.2745.peg.3716 or g.2745.peg.1560 or g.2745.peg.3527 | -
IPDCOATA: 13-methyl-tetra-decanoyl-ACP[acyl-carrier-protein] transferase | 13-methyl-tetra-decanoyl-ACP + CoA ⇌ acyl carrier protein + fa3coa,Iso-C15:0 CoA Isopentadecanoyl-CoA | cytoplasm | 2.3.1.180 | g.2745.peg.1663 or g.2745.peg.1958 or g.2745.peg.1282 or g.2745.peg.1594 or g.2745.peg.1121 or g.2745.peg.3631 or g.2745.peg.4857 or g.2745.peg.1810 or g.2745.peg.1793 or g.2745.peg.1749 or g.2745.peg.1333 or g.2745.peg.1680 or g.2745.peg.1801 or g.2745.peg.1467 or g.2745.peg.1600 or g.2745.peg.1987 or g.2745.peg.3692 or g.2745.peg.3716 or g.2745.peg.1374 or g.2745.peg.1560 or g.2745.peg.3527 | -
ITDCOATA: 12-methyl-tridecanoyl-ACP[acyl-carrier-protein] transferase | 12-methyl-tridecanoyl-ACP + CoA ⇌ acyl carrier protein + fa1coa,Iso-C14:0 CoA Isotetradecanoyl-CoA | cytoplasm | 2.3.1.180 | g.2745.peg.3716 or g.2745.peg.3692 or g.2745.peg.1374 or g.2745.peg.1560 or g.2745.peg.3527 or g.2745.peg.1121 or g.2745.peg.4857 or g.2745.peg.3631 or g.2745.peg.1810 or g.2745.peg.1663 or g.2745.peg.1282 or g.2745.peg.1594 or g.2745.peg.1958 or g.2745.peg.1680 or g.2745.peg.1801 or g.2745.peg.1467 or g.2745.peg.1600 or g.2745.peg.1987 or g.2745.peg.1793 or g.2745.peg.1749 or g.2745.peg.1333 | -
IVCOATA: 3-methylbutanoyl-CoA[acyl-carrier-protein] transferase | acyl carrier protein + Isovaleryl-CoA ⇌ 3-methylbutanoyl-ACP,isovaleryl-ACP + CoA | cytoplasm | 2.3.1.180 | g.2745.peg.1282 or g.2745.peg.1594 or g.2745.peg.1958 or g.2745.peg.1663 or g.2745.peg.1810 or g.2745.peg.3631 or g.2745.peg.4857 or g.2745.peg.1121 or g.2745.peg.1333 or g.2745.peg.1749 or g.2745.peg.1793 or g.2745.peg.1987 or g.2745.peg.1600 or g.2745.peg.1467 or g.2745.peg.1801 or g.2745.peg.1680 or g.2745.peg.1560 or g.2745.peg.1374 or g.2745.peg.3716 or g.2745.peg.3692 or g.2745.peg.3527 | -
PMTCOATA: hexadecanoyl-ACP[acyl-carrier-protein] transferase | CoA + Palmitoyl-ACP (n-C16:0ACP) ⇌ acyl carrier protein + Palmitoyl-CoA (n-C16:0CoA) | cytoplasm | 2.3.1.180 | g.2745.peg.3527 or g.2745.peg.1374 or g.2745.peg.3692 or g.2745.peg.3716 or g.2745.peg.1560 or g.2745.peg.1680 or g.2745.peg.1987 or g.2745.peg.1801 or g.2745.peg.1467 or g.2745.peg.1600 or g.2745.peg.1749 or g.2745.peg.1793 or g.2745.peg.1333 or g.2745.peg.1121 or g.2745.peg.1810 or g.2745.peg.4857 or g.2745.peg.3631 or g.2745.peg.1663 or g.2745.peg.1282 or g.2745.peg.1594 or g.2745.peg.1958 | -
STCOATA: stearyl-ACP[acyl-carrier-protein] transferase | CoA + Octadecanoyl-ACP (n-C18:0ACP) ⇌ acyl carrier protein + Stearoyl-CoA (n-C18:0CoA) | cytoplasm | 2.3.1.180 | g.2745.peg.1374 or g.2745.peg.3716 or g.2745.peg.3692 or g.2745.peg.1560 or g.2745.peg.3527 or g.2745.peg.1121 or g.2745.peg.1810 or g.2745.peg.4857 or g.2745.peg.3631 or g.2745.peg.1663 or g.2745.peg.1594 or g.2745.peg.1282 or g.2745.peg.1958 or g.2745.peg.1680 or g.2745.peg.1987 or g.2745.peg.1600 or g.2745.peg.1467 or g.2745.peg.1801 or g.2745.peg.1749 or g.2745.peg.1793 or g.2745.peg.1333 | -
TDCOATA: tetradecanoyl-ACP[acyl-carrier-protein] transferase | CoA + Myristoyl-ACP (n-C14:0ACP) ⇌ acyl carrier protein + Tetradecanoyl-CoA (n-C14:0CoA) | cytoplasm | 2.3.1.180 | g.2745.peg.1958 or g.2745.peg.1282 or g.2745.peg.1594 or g.2745.peg.1663 or g.2745.peg.4857 or g.2745.peg.3631 or g.2745.peg.1810 or g.2745.peg.1121 or g.2745.peg.1333 or g.2745.peg.1793 or g.2745.peg.1749 or g.2745.peg.1801 or g.2745.peg.1467 or g.2745.peg.1600 or g.2745.peg.1987 or g.2745.peg.1680 or g.2745.peg.1560 or g.2745.peg.3716 or g.2745.peg.3692 or g.2745.peg.1374 or g.2745.peg.3527 | -
ACOAAGPAT140: myristoyl-1-acylglycerol-3-phosphate O-acyltransferase | 1-tetradecanoyl-sn-glycerol 3-phosphate + Tetradecanoyl-CoA (n-C14:0CoA) → CoA + 1,2-ditetradecanoyl-sn-glycerol 3-phosphate | cytoplasm | 2.3.1.51 | g.2745.peg.3597 or g.2745.peg.4535 or g.2745.peg.399 or g.2745.peg.4925 or g.2745.peg.4729 | -
DASYN140: CDP-diacylglycerol synthetase (n-C14:0) | CTP + H+ + 1,2-ditetradecanoyl-sn-glycerol 3-phosphate → CDP-1,2-ditetradecanoylglycerol + Diphosphate | cytoplasm | 2.7.7.41 | g.2745.peg.609 | -
PGSA140: Phosphatidylglycerol synthase (n-C14:0) | CDP-1,2-ditetradecanoylglycerol + Glycerol 3-phosphate → CMP + H+ + Phosphatidylglycerophosphate (ditetradecanoyl, n-C14:0) | cytoplasm | 2.7.8.5 | g.2745.peg.3421 or g.2745.peg.1982 or g.2745.peg.2674 or g.2745.peg.134 | -
PSSA140: Phosphatidylserine syntase (n-C14:0) | CDP-1,2-ditetradecanoylglycerol + L-serine → CMP + H+ + phosphatidylserine (ditetradecanoyl, n-C14:0) | cytoplasm | 2.7.8.8 | g.2745.peg.4995 | -
PSD140: Phosphatidylserine decarboxylase (n-C14:0) | H+ + phosphatidylserine (ditetradecanoyl, n-C14:0) → CO2 + phosphatidylethanolamine (ditetradecanoyl, n-C14:0) | cytoplasm | 4.1.1.65 | g.2745.peg.4648 | -
ACOAAGPAT180: stearoyl-1-acylglycerol-3-phosphate O-acyltransferase | 1-octadecanoyl-sn-glycerol 3-phosphate + Stearoyl-CoA (n-C18:0CoA) → CoA + 1,2-dioctadecanoyl-sn-glycerol 3-phosphate | cytoplasm | 2.3.1.51 | g.2745.peg.4729 or g.2745.peg.399 or g.2745.peg.4925 or g.2745.peg.4535 or g.2745.peg.3597 | -
DASYN180: CDP-diacylglycerol synthetase (n-C18:0) | CTP + H+ + 1,2-dioctadecanoyl-sn-glycerol 3-phosphate → CDP-1,2-dioctadecanoylglycerol + Diphosphate | cytoplasm | 2.7.7.41 | g.2745.peg.609 | -
PGSA180: Phosphatidylglycerol synthase (n-C18:0) | CDP-1,2-dioctadecanoylglycerol + Glycerol 3-phosphate → CMP + H+ + Phosphatidylglycerophosphate (dioctadecanoyl, n-C18:0) | cytoplasm | 2.7.8.5 | g.2745.peg.3421 or g.2745.peg.1982 or g.2745.peg.2674 or g.2745.peg.134 | -
PGPP180: phosphatidylglycerol phosphate phosphatase (n-C18:0) | H2O + Phosphatidylglycerophosphate (dioctadecanoyl, n-C18:0) → Phosphatidylglycerol (dioctadecanoyl, n-C18:0) + phosphate | cytoplasm | 3.1.3.27 | - | -
CLPNS180: stearoyl-cardiolipin synthase | 2 Phosphatidylglycerol (dioctadecanoyl, n-C18:0) ⇌ cardiolipin (tetraoctadecanoyl, n-C18:0) + Glycerol | cytoplasm | 2.7.8.- | - | -
CLPNSAI17: anteisoheptadecanoyl-cardiolipin synthase | 2 Phosphatidylglycerol (14-methyl-hexadecanoyl, anteiso-C17) ⇌ cardiolipin (14-methyl-hexadecanoyl, anteiso-C17) + Glycerol | cytoplasm | 2.7.8.- | - | -
CLPNSI17: isoheptadecanoyl-cardiolipin synthase | 2 Phosphatidylglycerol (15-methyl-hexadecanoyl, iso-C17) ⇌ cardiolipin (15-methyl-hexadecanoyl, iso-C17) + Glycerol | cytoplasm | 2.7.8.- | - | -
GLYK: Glycerol Kinase | ATP + Glycerol → ADP + Glycerol 3-phosphate + H+ | cytoplasm | 2.7.1.30 | g.2745.peg.4902 | -
G3PAT120: glycerol-3-phosphate acyltransferase (C12:0) | Dodecanoyl-ACP (n-C12:0ACP) + Glycerol 3-phosphate → 1-acyl-sn-glycerol 3-phosphate(2-) + acyl carrier protein | cytoplasm | 2.3.1.15 | g.2745.peg.476 and unknown gene | -
AGPAT120: 1-tetradecanoyl-sn-glycerol 3-phosphate O-acyltransferase (n-C12:0) | 1-acyl-sn-glycerol 3-phosphate(2-) + Dodecanoyl-ACP (n-C12:0ACP) → acyl carrier protein + 1,2-didodecanoyl-sn-glycerol 3-phosphate | cytoplasm | 2.3.1.51 | g.2745.peg.4729 or g.2745.peg.4925 or g.2745.peg.399 or g.2745.peg.4535 or g.2745.peg.3597 | -
DASYN120: CDP-diacylglycerol synthetase (n-C12:0) | CTP + H+ + 1,2-didodecanoyl-sn-glycerol 3-phosphate → CDP-1,2-didodecanoylglycerol + Diphosphate | cytoplasm | 2.7.7.41 | g.2745.peg.609 | -
PGSA120: Phosphatidylglycerol synthase (n-C12:0) | CDP-1,2-didodecanoylglycerol + Glycerol 3-phosphate → CMP + H+ + Phosphatidylglycerophosphate (didodecanoyl, n-C12:0) | cytoplasm | 2.7.8.5 | g.2745.peg.3421 or g.2745.peg.134 or g.2745.peg.2674 or g.2745.peg.1982 | -
PSSA120: Phosphatidylserine syntase (n-C12:0) | CDP-1,2-didodecanoylglycerol + L-serine → CMP + H+ + phosphatidylserine (didodecanoyl, n-C12:0) | cytoplasm | 2.7.8.8 | g.2745.peg.4995 | -
PSD120: Phosphatidylserine decarboxylase (n-C12:0) | H+ + phosphatidylserine (didodecanoyl, n-C12:0) → CO2 + phosphatidylethanolamine (didodecanoyl, n-C12:0) | cytoplasm | 4.1.1.65 | g.2745.peg.4648 | -
LPLIPAL1A120: Lysophospholipase L1 (2-acylglycerophosphotidate, n-C12:0) | 1-acyl-sn-glycerol 3-phosphate(2-) + H2O → laurate + Glycerol 3-phosphate + H+ | cytoplasm | 3.1.1.5 | g.2745.peg.4333 or g.2745.peg.901 | -
G3PAT140: glycerol-3-phosphate acyltransferase (C14:0) | Glycerol 3-phosphate + Myristoyl-ACP (n-C14:0ACP) → 1-tetradecanoyl-sn-glycerol 3-phosphate + acyl carrier protein | cytoplasm | 2.3.1.15 | g.2745.peg.476 and unknown gene | -
AGPAT140: 1-tetradecanoyl-sn-glycerol 3-phosphate O-acyltransferase (n-C14:0) | 1-tetradecanoyl-sn-glycerol 3-phosphate + Myristoyl-ACP (n-C14:0ACP) → acyl carrier protein + 1,2-ditetradecanoyl-sn-glycerol 3-phosphate | cytoplasm | 2.3.1.51 | g.2745.peg.3597 or g.2745.peg.4535 or g.2745.peg.4925 or g.2745.peg.399 or g.2745.peg.4729 | -
LPLIPAL1A140: Lysophospholipase L1 (2-acylglycerophosphotidate, n-C14:0) | 1-tetradecanoyl-sn-glycerol 3-phosphate + H2O → Glycerol 3-phosphate + H+ + tetradecanoate (n-C14:0) | cytoplasm | 3.1.1.5 | g.2745.peg.901 or g.2745.peg.4333 | -
G3PAT141: glycerol-3-phosphate acyltransferase (C14:1) | Glycerol 3-phosphate + cis-tetradec-7-enoyl-[acyl-carrier protein] (n-C14:1) → 1-tetradec-7-enoyl-sn-glycerol 3-phosphate + acyl carrier protein | cytoplasm | 2.3.1.15 | g.2745.peg.476 and unknown gene | -
AGPAT141: 1-tetradec-7-enoyl-sn-glycerol 3-phosphate O-acyltransferase (n-C14:1) | 1-tetradec-7-enoyl-sn-glycerol 3-phosphate + cis-tetradec-7-enoyl-[acyl-carrier protein] (n-C14:1) → acyl carrier protein + 1,2-ditetradec-7-enoyl-sn-glycerol 3-phosphate | cytoplasm | 2.3.1.51 | g.2745.peg.4729 or g.2745.peg.399 or g.2745.peg.4925 or g.2745.peg.3597 or g.2745.peg.4535 | -
DASYN141: CDP-diacylglycerol synthetase (n-C14:1) | CTP + H+ + 1,2-ditetradec-7-enoyl-sn-glycerol 3-phosphate → CDP-1,2-ditetradec-7-enoylglycerol + Diphosphate | cytoplasm | 2.7.7.41 | g.2745.peg.609 | -
PGSA141: Phosphatidylglycerol synthase (n-C14:1) | CDP-1,2-ditetradec-7-enoylglycerol + Glycerol 3-phosphate → CMP + H+ + Phosphatidylglycerophosphate (ditetradec-7-enoyl, n-C14:1) | cytoplasm | 2.7.8.5 | g.2745.peg.3421 or g.2745.peg.134 or g.2745.peg.2674 or g.2745.peg.1982 | -
PSSA141: Phosphatidylserine syntase (n-C14:1) | CDP-1,2-ditetradec-7-enoylglycerol + L-serine → CMP + H+ + phosphatidylserine (ditetradec-7-enoyl, n-C14:1) | cytoplasm | 2.7.8.8 | g.2745.peg.4995 | -
PSD141: Phosphatidylserine decarboxylase (n-C14:1) | H+ + phosphatidylserine (ditetradec-7-enoyl, n-C14:1) → CO2 + phosphatidylethanolamine (ditetradec-7-enoyl, n-C14:1) | cytoplasm | 4.1.1.65 | g.2745.peg.4648 | -
LPLIPAL1A141: Lysophospholipase L1 (2-acylglycerophosphotidate, n-C14:1) | 1-tetradec-7-enoyl-sn-glycerol 3-phosphate + H2O → Glycerol 3-phosphate + H+ + tetradecenoate (n-C14:1) | cytoplasm | 3.1.1.5 | g.2745.peg.4333 or g.2745.peg.901 | -
G3PAT160: glycerol-3-phosphate acyltransferase (C16:0) | Glycerol 3-phosphate + Palmitoyl-ACP (n-C16:0ACP) → 1-hexadecanoyl-sn-glycerol 3-phosphate + acyl carrier protein | cytoplasm | 2.3.1.15 | g.2745.peg.476 and unknown gene | -
ACOAAGPAT160: palmitoyl-1-acylglycerol-3-phosphate O-acyltransferase | 1-hexadecanoyl-sn-glycerol 3-phosphate + Palmitoyl-CoA (n-C16:0CoA) → CoA + 1,2-dihexadecanoyl-sn-glycerol 3-phosphate | cytoplasm | 2.3.1.51 | g.2745.peg.4729 or g.2745.peg.4535 or g.2745.peg.3597 or g.2745.peg.4925 or g.2745.peg.399 | -
DASYN160: CDP-diacylglycerol synthetase (n-C16:0) | CTP + H+ + 1,2-dihexadecanoyl-sn-glycerol 3-phosphate → CDP-1,2-dihexadecanoylglycerol + Diphosphate | cytoplasm | 2.7.7.41 | g.2745.peg.609 | -
PGSA160: Phosphatidylglycerol synthase (n-C16:0) | CDP-1,2-dihexadecanoylglycerol + Glycerol 3-phosphate → CMP + H+ + Phosphatidylglycerophosphate (dihexadecanoyl, n-C16:0) | cytoplasm | 2.7.8.5 | g.2745.peg.134 or g.2745.peg.2674 or g.2745.peg.1982 or g.2745.peg.3421 | -
PSSA160: Phosphatidylserine syntase (n-C16:0) | CDP-1,2-dihexadecanoylglycerol + L-serine → CMP + H+ + phosphatidylserine (dihexadecanoyl, n-C16:0) | cytoplasm | 2.7.8.8 | g.2745.peg.4995 | -
PSD160: Phosphatidylserine decarboxylase (n-C16:0) | H+ + phosphatidylserine (dihexadecanoyl, n-C16:0) → CO2 + phosphatidylethanolamine (dihexadecanoyl, n-C16:0) | cytoplasm | 4.1.1.65 | g.2745.peg.4648 | -
AGPAT160: 1-hexadecanoyl-sn-glycerol 3-phosphate O-acyltransferase (n-C16:0) | 1-hexadecanoyl-sn-glycerol 3-phosphate + Palmitoyl-ACP (n-C16:0ACP) → acyl carrier protein + 1,2-dihexadecanoyl-sn-glycerol 3-phosphate | cytoplasm | 2.3.1.51 | g.2745.peg.399 or g.2745.peg.4925 or g.2745.peg.4535 or g.2745.peg.3597 or g.2745.peg.4729 | -
LPLIPAL1A160: Lysophospholipase L1 (2-acylglycerophosphotidate, n-C16:0) | 1-hexadecanoyl-sn-glycerol 3-phosphate + H2O → Glycerol 3-phosphate + H+ + Hexadecanoate (n-C16:0) | cytoplasm | 3.1.1.5 | g.2745.peg.901 or g.2745.peg.4333 | -
G3PAT161: glycerol-3-phosphate acyltransferase (C16:1) | Glycerol 3-phosphate + cis-hexadec-9-enoyl-[acyl-carrier protein] (n-C16:1) → 1-hexadec-9-enoyl-sn-glycerol 3-phosphate + acyl carrier protein | cytoplasm | 2.3.1.15 | g.2745.peg.476 and unknown gene | -
AGPAT161: 1-hexadec-7-enoyl-sn-glycerol 3-phosphate O-acyltransferase (n-C16:1) | 1-hexadec-9-enoyl-sn-glycerol 3-phosphate + cis-hexadec-9-enoyl-[acyl-carrier protein] (n-C16:1) → acyl carrier protein + 1,2-dihexadec-9-enoyl-sn-glycerol 3-phosphate | cytoplasm | 2.3.1.51 | g.2745.peg.4729 or g.2745.peg.399 or g.2745.peg.4925 or g.2745.peg.4535 or g.2745.peg.3597 | -
DASYN161: CDP-diacylglycerol synthetase (n-C16:1) | CTP + H+ + 1,2-dihexadec-9-enoyl-sn-glycerol 3-phosphate → CDP-1,2-dihexadec-9-enoylglycerol + Diphosphate | cytoplasm | 2.7.7.41 | g.2745.peg.609 | -
PGSA161: Phosphatidylglycerol synthase (n-C16:1) | CDP-1,2-dihexadec-9-enoylglycerol + Glycerol 3-phosphate → CMP + H+ + Phosphatidylglycerophosphate (dihexadec-9-enoyl, n-C16:1) | cytoplasm | 2.7.8.5 | g.2745.peg.2674 or g.2745.peg.134 or g.2745.peg.1982 or g.2745.peg.3421 | -
PSSA161: Phosphatidylserine syntase (n-C16:1) | CDP-1,2-dihexadec-9-enoylglycerol + L-serine → CMP + H+ + phosphatidylserine (dihexadec-9-enoyl, n-C16:1) | cytoplasm | 2.7.8.8 | g.2745.peg.4995 | -
PSD161: Phosphatidylserine decarboxylase (n-C16:1) | H+ + phosphatidylserine (dihexadec-9-enoyl, n-C16:1) → CO2 + phosphatidylethanolamine (dihexadec-9enoyl, n-C16:1) | cytoplasm | 4.1.1.65 | g.2745.peg.4648 | -
LPLIPAL1A161: Lysophospholipase L1 (2-acylglycerophosphotidate, n-C16:1) | 1-hexadec-9-enoyl-sn-glycerol 3-phosphate + H2O → Glycerol 3-phosphate + H+ + Hexadecenoate (n-C16:1) | cytoplasm | 3.1.1.5 | g.2745.peg.901 or g.2745.peg.4333 | -
G3PAT180: glycerol-3-phosphate acyltransferase (C18:0) | Glycerol 3-phosphate + Octadecanoyl-ACP (n-C18:0ACP) → 1-octadecanoyl-sn-glycerol 3-phosphate + acyl carrier protein | cytoplasm | 2.3.1.15 | unknown gene and g.2745.peg.476 | -
AGPAT180: 1-octadecanoyl-sn-glycerol 3-phosphate O-acyltransferase (n-C18:0) | 1-octadecanoyl-sn-glycerol 3-phosphate + Octadecanoyl-ACP (n-C18:0ACP) → acyl carrier protein + 1,2-dioctadecanoyl-sn-glycerol 3-phosphate | cytoplasm | 2.3.1.51 | g.2745.peg.4925 or g.2745.peg.399 or g.2745.peg.4535 or g.2745.peg.3597 or g.2745.peg.4729 | -
LPLIPAL1A180: Lysophospholipase L1 (2-acylglycerophosphotidate, n-C18:0) | 1-octadecanoyl-sn-glycerol 3-phosphate + H2O → Glycerol 3-phosphate + H+ + octadecanoate (n-C18:0) | cytoplasm | 3.1.1.5 | g.2745.peg.901 or g.2745.peg.4333 | -
G3PAT181: glycerol-3-phosphate acyltransferase (C18:1) | Glycerol 3-phosphate + cis-octadec-11-enoyl-[acyl-carrier protein] (n-C18:1) → 1-octadec-11-enoyl-sn-glycerol 3-phosphate + acyl carrier protein | cytoplasm | 2.3.1.15 | unknown gene and g.2745.peg.476 | -
AGPAT181: 1-octadec-7-enoyl-sn-glycerol 3-phosphate O-acyltransferase (n-C18:1) | 1-octadec-11-enoyl-sn-glycerol 3-phosphate + cis-octadec-11-enoyl-[acyl-carrier protein] (n-C18:1) → acyl carrier protein + 1,2-dioctadec-11-enoyl-sn-glycerol 3-phosphate | cytoplasm | 2.3.1.51 | g.2745.peg.4535 or g.2745.peg.3597 or g.2745.peg.399 or g.2745.peg.4925 or g.2745.peg.4729 | -
DASYN181: CDP-diacylglycerol synthetase (n-C18:1) | CTP + H+ + 1,2-dioctadec-11-enoyl-sn-glycerol 3-phosphate → CDP-1,2-dioctadec-11-enoylglycerol + Diphosphate | cytoplasm | 2.7.7.41 | g.2745.peg.609 | -
PGSA181: Phosphatidylglycerol synthase (n-C18:1) | CDP-1,2-dioctadec-11-enoylglycerol + Glycerol 3-phosphate → CMP + H+ + Phosphatidylglycerophosphate (dioctadec-11-enoyl, n-C18:1) | cytoplasm | 2.7.8.5 | g.2745.peg.3421 or g.2745.peg.1982 or g.2745.peg.2674 or g.2745.peg.134 | -
PSSA181: Phosphatidylserine syntase (n-C18:1) | CDP-1,2-dioctadec-11-enoylglycerol + L-serine → CMP + H+ + phosphatidylserine (dioctadec-11-enoyl, n-C18:1) | cytoplasm | 2.7.8.8 | g.2745.peg.4995 | -
PSD181: Phosphatidylserine decarboxylase (n-C18:1) | H+ + phosphatidylserine (dioctadec-11-enoyl, n-C18:1) → CO2 + phosphatidylethanolamine (dioctadec-11-enoyl, n-C18:1) | cytoplasm | 4.1.1.65 | g.2745.peg.4648 | -
LPLIPAL1A181: Lysophospholipase L1 (2-acylglycerophosphotidate, n-C18:1) | 1-octadec-11-enoyl-sn-glycerol 3-phosphate + H2O → Glycerol 3-phosphate + H+ + octadecenoate (n-C18:1) | cytoplasm | 3.1.1.5 | g.2745.peg.4333 or g.2745.peg.901 | -
G3PATAI15: anteisopentadecanoyl-glycerol-3-phosphate O-acyltransferase | fa4coa,Anteiso-C15:0 CoA Anteisopentadecanoyl-CoA + Glycerol 3-phosphate + H+ → 1-anteisopentadecanoyl-sn-glycerol 3-phosphate (12-methyl-tetradecanoyl, anteiso-C15) + CoA | cytoplasm | 2.3.1.15 | g.2745.peg.476 and unknown gene | -
ACOAAGPATAI15: anteisopentadecanoyl-1-acylglycerol-3-phosphate O-acyltransferase | 1-anteisopentadecanoyl-sn-glycerol 3-phosphate (12-methyl-tetradecanoyl, anteiso-C15) + fa4coa,Anteiso-C15:0 CoA Anteisopentadecanoyl-CoA → CoA + H+ + 1,2-dianteisopentadecanoyl-sn-glycerol 3-phosphate (12-methyl-tetradecanoyl, anteiso-C15) | cytoplasm | 2.3.1.51 | g.2745.peg.4729 or g.2745.peg.3597 or g.2745.peg.4535 or g.2745.peg.399 or g.2745.peg.4925 | -
DASYNAI15: anteisopentadecanoyl-phosphatidate cytidylyltransferase | CTP + H+ + 1,2-dianteisopentadecanoyl-sn-glycerol 3-phosphate (12-methyl-tetradecanoyl, anteiso-C15) → CDP-1,2-dianteisopentadecanoylglycerol (12-methyl-tetradecanoyl, anteiso-C15) + Diphosphate | cytoplasm | 2.7.7.41 | g.2745.peg.609 | -